Lipid IV(A) biosynthesis in Aliidiomarina iranensis

Class: Glycolipid biosynthesis. Proteins placed by automatic annotation (unreviewed entries).

Sub-pathway: lipid IV(A) from (3R)-3-hydroxytetradecanoyl-[acyl-carrier-protein] and UDP-N-acetyl-alpha-D-glucosamine
Step 1 of 6: acyl-[acyl-carrier-protein]--UDP-N-acetylglucosamine O-acyltransferase (EC 2.3.1.129). Genes: lpxA (CWE08_04980, A0A432W0L5)
  a (3R)-hydroxyacyl-[ACP] + UDP-N-acetyl-alpha-D-glucosamine = a UDP-3-O-[(3R)-3-hydroxyacyl]-N-acetyl-alpha-D-glucosamine + holo-[ACP] [RHEA:67812]
Step 2 of 6: UDP-3-O-acyl-N-acetylglucosamine deacetylase (EC 3.5.1.108). Genes: lpxC (CWE08_02475, A0A432W2S2)
  a UDP-3-O-[(3R)-3-hydroxyacyl]-N-acetyl-alpha-D-glucosamine + H2O = a UDP-3-O-[(3R)-3-hydroxyacyl]-alpha-D-glucosamine + acetate [RHEA:67816]
Step 4 of 6: UDP-2,3-diacylglucosamine diphosphatase (EC 3.6.1.54). Genes: lpxH (CWE08_05835, A0A432VWR6)
  UDP-2-N,3-O-bis[(3R)-3-hydroxytetradecanoyl]-alpha-D-glucosamine + H2O = 2-N,3-O-bis[(3R)-3-hydroxytetradecanoyl]-alpha-D-glucosaminyl 1-phosphate + UMP + 2 H(+) [RHEA:25213]
Step 6 of 6: tetraacyldisaccharide 4'-kinase (EC 2.7.1.130). Genes: lpxK (CWE08_05210, A0A432W0M8)
  a lipid A disaccharide + ATP = a lipid IVA + ADP + H(+) [RHEA:67840]
